Pyridoxal 5'-phosphate biosynthesis in Kocuria rhizophila DC2201

Class: Cofactor biosynthesis. Proteins placed by automatic annotation (unreviewed entries).

Member: pyridoxal 5'-phosphate synthase (glutamine hydrolyzing) (EC 4.3.3.6). Genes: pdx1 (KRH_01130, B2GK61)
  aldehydo-D-ribose 5-phosphate + D-glyceraldehyde 3-phosphate + L-glutamine = pyridoxal 5'-phosphate + L-glutamate + phosphate + 3 H2O + H(+) [RHEA:31507]
Member: pyridoxal 5'-phosphate synthase (glutamine hydrolyzing) (EC 4.3.3.6); glutaminase (EC 3.5.1.2). Genes: pdx2 (KRH_01120, B2GK60)
  aldehydo-D-ribose 5-phosphate + D-glyceraldehyde 3-phosphate + L-glutamine = pyridoxal 5'-phosphate + L-glutamate + phosphate + 3 H2O + H(+) [RHEA:31507]
  L-glutamine + H2O = L-glutamate + NH4(+) [RHEA:15889]
